Organism: Ficedula albicollis. Proteins placed by automatic annotation (unreviewed entries).

Sub-pathway: betaine aldehyde from choline (cytochrome c reductase route)
Step 1 of 1: choline dehydrogenase (EC 1.1.99.1). Genes: CHDH (U3K1Q0)
  choline + A = betaine aldehyde + AH2 [RHEA:17433]

Pathway: betaine biosynthesis via choline pathway (amine and polyamine biosynthesis) in Ficedula albicollis.
